Na+-translocating Fd:NADH oxidoreductase in Thermoclostridium stercorarium sub stercorarium DSM 8532

Genome GCF_000331995.1 (Clostridia); 6 of 6 orthologous groups present.

- RnfA, Na+-translocating ferredoxin:NAD+ oxidoreductase RNF, RnfA subunit (COG4657; EC 7.2.1.2): CST_RS11335 (WP_015360063.1, 193 aa)
  2 reduced [2Fe-2S]-[ferredoxin] + Na(+)(in) + NAD(+) + H(+) = 2 oxidized [2Fe-2S]-[ferredoxin] + Na(+)(out) + NADH
- RnfB, Na+-translocating ferredoxin:NAD+ oxidoreductase RNF, RnfB subunit (COG2878; EC 7.2.1.2): CST_RS11330 (WP_015360062.1, 265 aa)
  2 reduced [2Fe-2S]-[ferredoxin] + Na(+)(in) + NAD(+) + H(+) = 2 oxidized [2Fe-2S]-[ferredoxin] + Na(+)(out) + NADH
- RnfC, Na+-translocating ferredoxin:NAD+ oxidoreductase  RNF, RnfC subunit (COG4656; EC 7.2.1.2): CST_RS11355 (WP_015360067.1, 438 aa)
  2 reduced [2Fe-2S]-[ferredoxin] + Na(+)(in) + NAD(+) + H(+) = 2 oxidized [2Fe-2S]-[ferredoxin] + Na(+)(out) + NADH
- RnfD, Na+-translocating ferredoxin:NAD+ oxidoreductase  RNF, RnfD subunit (COG4658; EC 7.2.1.2): CST_RS11350 (WP_015360066.1, 322 aa)
  2 reduced [2Fe-2S]-[ferredoxin] + Na(+)(in) + NAD(+) + H(+) = 2 oxidized [2Fe-2S]-[ferredoxin] + Na(+)(out) + NADH
- RnfE, Na+-translocating ferredoxin:NAD+ oxidoreductase  RNF, RnfE subunit (COG4660; EC 7.2.1.2): CST_RS11340 (WP_015360064.1, 232 aa)
  2 reduced [2Fe-2S]-[ferredoxin] + Na(+)(in) + NAD(+) + H(+) = 2 oxidized [2Fe-2S]-[ferredoxin] + Na(+)(out) + NADH
- RnfG, Na+-translocating ferredoxin:NAD+ oxidoreductase RNF, RnfG subunit (COG4659; EC 7.2.1.2): CST_RS11345 (WP_015360065.1, 190 aa)
  2 reduced [2Fe-2S]-[ferredoxin] + Na(+)(in) + NAD(+) + H(+) = 2 oxidized [2Fe-2S]-[ferredoxin] + Na(+)(out) + NADH
